CMP-3-deoxy-D-manno-octulosonate biosynthesis in Sinorhizobium sojae CCBAU 05684

Class: Nucleotide-sugar biosynthesis. Proteins placed by automatic annotation (unreviewed entries).

Sub-pathway: CMP-3-deoxy-D-manno-octulosonate from 3-deoxy-D-manno-octulosonate and CTP
Step 1 of 1: 3-deoxy-manno-octulosonate cytidylyltransferase (EC 2.7.7.38). Genes: kdsB (SJ05684_c35590, A0A249PH18)
  3-deoxy-alpha-D-manno-oct-2-ulosonate + CTP = CMP-3-deoxy-beta-D-manno-octulosonate + diphosphate [RHEA:23448]
